Phosphatidylethanolamine biosynthesis in Thalassospira mesophila

Class: Phospholipid metabolism. Proteins placed by automatic annotation (unreviewed entries).

Sub-pathway: phosphatidylethanolamine from CDP-diacylglycerol
Step 2 of 2: phosphatidylserine decarboxylase (EC 4.1.1.65). Genes: psd (TMES_07210, A0A1Y2L2N4)
  a 1,2-diacyl-sn-glycero-3-phospho-L-serine + H(+) = a 1,2-diacyl-sn-glycero-3-phosphoethanolamine + CO2 [RHEA:20828]
